Transport in Lederbergia wuyishanensis
Subsystem of 1347903.3 (emmamglass/ProbioticsAndWomensHealth), a genome-scale metabolic model of Lederbergia wuyishanensis. It holds 39 reactions.
The model file names no subsystems; reactions are grouped by the subsystem or pathway that their identifiers have in BiGG, VMH, KEGG or MetaCyc, so a group may be only a fragment of its pathway.

1. Light_rxn_1 (rxn31584_c)
   2 NADPH [cytosol] + O2 [cytosol] + 14 H+ [cytosol] => 2 H2O [extracellular] + 12 H+ [extracellular] + 2 NADP [cytosol]

2. Rxnbwi-115367.Ce (rxn05166_c)
   Co2+ [extracellular] + H2O [extracellular] + ATP [cytosol] <=> ADP [cytosol] + Phosphate [cytosol] + H+ [cytosol] + Co2+ [cytosol]

3. Chloride/Proton Antiport (rxn08233_c)
   2 Cl- [extracellular] + H+ [extracellular] <=> H+ [cytosol] + 2 Cl- [cytosol]

4. Nonpolar-Amino-Acid-Transporting Atpase (rxn05168_c), EC 3.6.3.22
   L-Valine [extracellular] + H2O [extracellular] + ATP [cytosol] => ADP [cytosol] + Phosphate [cytosol] + H+ [cytosol] + L-Valine [cytosol]

5. Tetrathionate Reductase (rxn13752_c)
   methymenaquinol 7 [extracellular] + Tetrathionate [extracellular] <=> methylmenaquinone 7 [cytosol] + 2 H2S2O3 [cytosol]

6. Nitrite Reductase (rxn13734_c), EC 1.7.2.2
   Nitrite [extracellular] + H+ [extracellular] + 3 methymenaquinol 7 [extracellular] <=> 2 H2O [cytosol] + NH3 [cytosol] + 3 methylmenaquinone 7 [cytosol]

7. Monosaccharide-Transporting Atpase (rxn05549_c), EC 3.6.3.17
   Thyminose [extracellular] + H2O [extracellular] + ATP [cytosol] => ADP [cytosol] + Phosphate [cytosol] + H+ [cytosol] + Thyminose [cytosol]

8. Folate Transport (Plasma Membrane) (rxn29888_c)
   Folate [extracellular] <=> Folate [cytosol]

9. Cotransport of L-leucine and H+ (rxn46214_c)
   2 H+ [extracellular] + 2 L-Leucine [extracellular] <=> 2 H+ [cytosol] + 2 L-Leucine [cytosol]

10. Trans-Rxnavi-26458.Ce.Brachyexp.Deoxyuridine_Deoxyuridine (rxn10984_c)
   Deoxyuridine [extracellular] <=> Deoxyuridine [cytosol]

11. Pantothenate transport via diffusion (extracellular to periplasm) (rxn09166_c)
   PAN [extracellular] <=> PAN [cytosol]

12. Cotransport of L-methionine and H+ (rxn47471_c)
   2 L-Methionine [extracellular] + 2 H+ [extracellular] <=> 2 L-Methionine [cytosol] + 2 H+ [cytosol]

13. Light_rxn_2 (rxn31585_c)
   3 ADP [cytosol] + 3 Phosphate [extracellular] + 14 H+ [extracellular] <=> 3 H2O [cytosol] + 3 ATP [cytosol] + 11 H+ [cytosol]

14. Nonpolar-Amino-Acid-Transporting Atpase (rxn05165_c), EC 3.6.3.22
   L-Proline [extracellular] + H2O [extracellular] + ATP [cytosol] => ADP [cytosol] + Phosphate [cytosol] + H+ [cytosol] + L-Proline [cytosol]

15. Phosphate-Transporting Atpase (rxn05145_c), EC 3.6.3.27, 3.A.1.7.-, 7.3.2.1
   H2O [extracellular] + Phosphate [extracellular] + ATP [cytosol] => ADP [cytosol] + 2 Phosphate [cytosol] + H+ [cytosol]

16. Vitamin B6 Transport (Plasma Membrane) (rxn13097_c)
   Pyridoxol [extracellular] <=> Pyridoxol [cytosol]

17. Abc-Type Manganese Permease Complex (rxn05149_c), EC 3.6.3.35, 3.A.1.15.-, 7.2.2.c
   Mn2+ [extracellular] + H2O [extracellular] + ATP [cytosol] <=> Mn2+ [cytosol] + ADP [cytosol] + Phosphate [cytosol] + H+ [cytosol]

18. Mg2+-Importing Atpase (rxn08924_c), EC 3.6.3.2, 7.2.2.m
   H2O [extracellular] + ATP [cytosol] + Mg [extracellular] => ADP [cytosol] + Phosphate [cytosol] + H+ [cytosol] + Mg [cytosol]

19. Cotransport of L-phenylalanine and H+ (rxn40745_c)
   2 L-Phenylalanine [extracellular] + 2 H+ [extracellular] <=> 2 L-Phenylalanine [cytosol] + 2 H+ [cytosol]

20. Biotin ABC transporter (rxn05223_c)
   BIOT [extracellular] + H2O [extracellular] + ATP [cytosol] => ADP [cytosol] + Phosphate [cytosol] + H+ [cytosol] + BIOT [cytosol]

21. (K++H+)-Atpase (rxn10168_c), EC 3.6.3.10, 3.6.3.12, 7.2.2.d
   H2O [extracellular] + ATP [cytosol] + K+ [extracellular] <=> ADP [cytosol] + Phosphate [cytosol] + H+ [cytosol] + K+ [cytosol]

22. ATP phosphohydrolase (polar-amino-acid-importing) (rxn18579_c), EC 3.6.3.21
   L-Tyrosine [extracellular] + H2O [extracellular] + ATP [cytosol] => ADP [cytosol] + Phosphate [cytosol] + H+ [cytosol] + L-Tyrosine [cytosol]

23. deoxyadenosine transport via diffusion (extracellular to periplasm) (rxn08293_c)
   Deoxyadenosine [extracellular] <=> Deoxyadenosine [cytosol]

24. Thiamine Transport Via Abc System (rxn05177_c), EC 7.6.2.p
   Thiamin [extracellular] + H2O [extracellular] + ATP [cytosol] => ADP [cytosol] + Phosphate [cytosol] + H+ [cytosol] + Thiamin [cytosol]

25. Nonpolar-Amino-Acid-Transporting Atpase (rxn18585_c), EC 3.6.3.22
   H2O [extracellular] + ATP [cytosol] + L-Tryptophan [extracellular] => ADP [cytosol] + Phosphate [cytosol] + L-Tryptophan [cytosol] + H+ [cytosol]

26. Riboflavin reversible mitochondrial transport (rxn09715_c)
   Riboflavin [extracellular] <=> Riboflavin [cytosol]

27. Nicotinamide Transport (rxn10867_c)
   Nicotinamide [extracellular] <=> Nicotinamide [cytosol]

28. calcium efflux  via ABC system (rxn05513_c), EC 3.6.3.-, 3.6.3.8, 7.2.2.h
   H2O [extracellular] + ATP [cytosol] + Ca2+ [extracellular] <=> ADP [cytosol] + Phosphate [cytosol] + Ca2+ [cytosol] + H+ [cytosol]

29. Cotransport of L-cysteine and H+ (rxn47074_c)
   2 H+ [extracellular] + 2 L-Cysteine [extracellular] <=> 2 H+ [cytosol] + 2 L-Cysteine [cytosol]

30. Cotransport of L-histidine and H+ (rxn44825_c)
   2 H+ [extracellular] + 2 L-Histidine [extracellular] <=> 2 H+ [cytosol] + 2 L-Histidine [cytosol]

31. Trans-Rxnbwi-115637.Ce.Maizeexp.Thr_Thr (rxn05300_c)
   H+ [extracellular] + L-Threonine [extracellular] <=> H+ [cytosol] + L-Threonine [cytosol]

32. Cotransport of L-alanine and H+ (rxn47859_c)
   2 L-Alanine [extracellular] + 2 H+ [extracellular] <=> 2 L-Alanine [cytosol] + 2 H+ [cytosol]

33. L-Lysine Transport Out Via Proton Antiport Reversible (rxn05305_c)
   L-Lysine [extracellular] + H+ [extracellular] <=> L-Lysine [cytosol] + H+ [cytosol]

34. aspartate-glutamate peroxisomal shuttle (rxn09865_c)
   L-Glutamate [extracellular] + L-Aspartate [extracellular] <=> L-Glutamate [cytosol] + L-Aspartate [cytosol]

35. sodium independent glutamine/arginine exchange (rxn27379_c)
   L-Arginine [extracellular] + L-Glutamine [extracellular] <=> L-Arginine [cytosol] + L-Glutamine [cytosol]

36. Cotransport of L-glycine and H+ (rxn42058_c)
   2 Glycine [extracellular] + 2 H+ [extracellular] <=> 2 Glycine [cytosol] + 2 H+ [cytosol]

37. Trans-Rxnbwi-115637.Ce.Maizeexp.Ile_Ile (rxn05244_c)
   H+ [extracellular] + L-Isoleucine [extracellular] <=> H+ [cytosol] + L-Isoleucine [cytosol]

38. Cotransport of L-serine and H+ (rxn42988_c)
   2 L-Serine [extracellular] + 2 H+ [extracellular] <=> 2 L-Serine [cytosol] + 2 H+ [cytosol]

39. Trans-Rxnbwi-115362.Ce.Maizeexp.Asn_Asn (rxn05220_c)
   L-Asparagine [extracellular] <=> L-Asparagine [cytosol]